# Cytoskeleton organisation > nuclear dynamics > nuclear movement > SUN-WIP cytoskeleton-nucleoskeleton-linker complex

Organism: Calamus simplicifolius
Source: MapMan bin assignment (PLAZA 5.0)

Cytoskeleton organisation > nuclear dynamics > nuclear movement > SUN-WIP cytoskeleton-nucleoskeleton-linker complex > inner nuclear envelope component Cter-SUN (60):
CALSI_Maker00042970, CALSI_Maker00044242, CALSI_Maker00026730, CALSI_Maker00050144, CALSI_Maker00046126, CALSI_Maker00019602, CALSI_Maker00025499, CALSI_Maker00017714, CALSI_Maker00015955, CALSI_Maker00019473, CALSI_Maker00017384, CALSI_Maker00003966, CALSI_Maker00037589, CALSI_Maker00044040, CALSI_Maker00050405, CALSI_Maker00047330, CALSI_Maker00000035, CALSI_Maker00045902, CALSI_Maker00022669, CALSI_Maker00025530, CALSI_Maker00004331, CALSI_Maker00020961, CALSI_Maker00043404, CALSI_Maker00017932, CALSI_Maker00042626,
CALSI_Maker00017937, CALSI_Maker00049589, CALSI_Maker00025491, CALSI_Maker00047801, CALSI_Maker00022674, CALSI_Maker00017390, CALSI_Maker00045785, CALSI_Maker00044318, CALSI_Maker00049612, CALSI_Maker00003997, CALSI_Maker00018902, CALSI_Maker00047321, CALSI_Maker00025459, CALSI_Maker00027141, CALSI_Maker00019470, CALSI_Maker00004833, CALSI_Maker00046934, CALSI_Maker00005347, CALSI_Maker00030987, CALSI_Maker00032917, CALSI_Maker00014146, CALSI_Maker00017934, CALSI_Maker00045911, CALSI_Maker00004667, CALSI_Maker00044025,
CALSI_Maker00024293, CALSI_Maker00049600, CALSI_Maker00015681, CALSI_Maker00045897, CALSI_Maker00002549, CALSI_Maker00000061, CALSI_Maker00032904, CALSI_Maker00016990, CALSI_Maker00019469, CALSI_Maker00030989

Cytoskeleton organisation > nuclear dynamics > nuclear movement > SUN-WIP cytoskeleton-nucleoskeleton-linker complex > outer nuclear envelope component WIP (2):
CALSI_Maker00049397 CALSI_Maker00016751

Identifier: 20.4.2.1
Parent bin: Cytoskeleton organisation > nuclear dynamics > nuclear movement
Child terms with annotated genes: Cytoskeleton organisation > nuclear dynamics > nuclear movement > SUN-WIP cytoskeleton-nucleoskeleton-linker complex > inner nuclear envelope component Cter-SUN (60); Cytoskeleton organisation > nuclear dynamics > nuclear movement > SUN-WIP cytoskeleton-nucleoskeleton-linker complex > outer nuclear envelope component WIP (2)
